Organism: Sorghum bicolor
Source: MapMan bin assignment (PLAZA 5.0)

Subgroup 1 (24):
LOC8067537 LOC8083263 LOC8083514 LOC8081019 LOC8062073 LOC8070710 LOC8068920 LOC8056196 LOC8074637 LOC8057638 LOC8078955 LOC8058227 LOC8085250 LOC8068427 LOC8059811 LOC8083335 LOC8083360 LOC110434634 LOC8065137 LOC8075156 LOC8055099 LOC8081882 LOC8055644 LOC8055382

Subgroup 2 (1):
LOC8082250

Subgroup 3 (1):
- LOC8068350 (nodulin homeobox)

Subgroup 4 (15):
- LOC8057150 (zinc-finger homeodomain protein 4)
- LOC8083565 (zinc-finger homeodomain protein 2)
- LOC8083250 (zinc-finger homeodomain protein 1)
- LOC8071448 (mini zinc finger protein 1)
- Sobic.003G135101
- LOC8083097 (zinc-finger homeodomain protein 3)
- LOC8073855 (zinc-finger homeodomain protein 7)
- LOC110432742 (mini zinc finger protein 2-like)
- LOC8077832 (mini zinc finger protein 4)
- LOC8064722 (zinc-finger homeodomain protein 6)
- LOC8083047 (mini zinc finger protein 1)
- LOC8060001 (zinc-finger homeodomain protein 11)
- LOC8075825 (zinc-finger homeodomain protein 8)
- LOC8077835 (zinc-finger homeodomain protein 10)
- LOC8070623 (zinc-finger homeodomain protein 9)

Subgroup 5 (5):
- LOC8059507 (homeobox-leucine zipper protein HOX10)
- LOC8062217 (homeobox-leucine zipper protein HOX32)
- LOC8070476 (homeobox-leucine zipper protein HOX9)
- LOC8080519 (homeobox-leucine zipper protein HOX29)
- LOC8084396 (homeobox-leucine zipper protein HOX33)

Subgroup 6 (22):
LOC8059030, LOC8067798, Sobic.005G083220, LOC8075216, LOC8055599, LOC8054731, LOC8083415, LOC8079064, Sobic.005G083280, LOC110436046, LOC8071117, LOC110435874, Sobic.002G115900, LOC8066825, LOC110433800, Sobic.005G083160, LOC8077335, LOC8057552, LOC8076804, Sobic.006G034900, LOC8057130, Sobic.005G082740

Subgroup 7 (11):
- LOC110430820 (homeobox protein knotted-1-like 11)
- LOC8054187 (homeobox protein knotted-1-like 4)
- LOC8059916 (homeobox protein rough sheath 1)
- LOC8059967 (homeobox protein knotted-1-like 7)
- LOC8060322 (homeobox protein knotted-1-like 1)
- LOC8060542 (homeotic protein knotted-1)
- LOC8071273 (homeobox protein knotted-1-like 10)
- LOC8077633 (homeobox protein knotted-1-like 2)
- LOC8077964 (homeobox protein knotted-1-like 3)
- LOC8084184 (homeobox protein rough sheath 1)
- Sobic.003G144400

Subgroup 8 (13):
LOC8073792, LOC110430492, LOC8054172, LOC8059948, LOC8076725, LOC8082140, LOC8070661, LOC8056718, LOC8071537, LOC8062869, LOC8066883, LOC8058906, LOC8061755

Subgroup 9 (12):
LOC8055301, LOC8057873, LOC8058565, LOC8060112, LOC8061834, LOC8068147, LOC8068486, LOC8070282, LOC8074464, LOC8074598, LOC8084565, LOC8085451

Subgroup 10 (3):
- LOC8067527 (homeobox protein HOX1A)
- LOC8069966 (pathogenesis-related homeodomain protein)
- LOC8075570 (uncharacterized LOC8075570)

Subgroup 11 (1):
LOC8059417

MapMan bin: RNA biosynthesis > transcriptional regulation > Homeobox  transcription factor superfamily
Identifier: 15.5.3
Parent bin: RNA biosynthesis > transcriptional regulation
Child terms with annotated genes: RNA biosynthesis > transcriptional regulation > Homeobox  transcription factor superfamily > transcription factor (HD-ZIP I/II) (24); RNA biosynthesis > transcriptional regulation > Homeobox  transcription factor superfamily > transcription factor (PINTOX) (1); RNA biosynthesis > transcriptional regulation > Homeobox  transcription factor superfamily > transcription factor (NDX) (1); RNA biosynthesis > transcriptional regulation > Homeobox  transcription factor superfamily > transcription factor (zf-HD) (15); RNA biosynthesis > transcriptional regulation > Homeobox  transcription factor superfamily > transcription factor (HD-ZIP III) (5); RNA biosynthesis > transcriptional regulation > Homeobox  transcription factor superfamily > transcription factor (HD-ZIP IV) (22); RNA biosynthesis > transcriptional regulation > Homeobox  transcription factor superfamily > transcription factor (KNOX) (11); RNA biosynthesis > transcriptional regulation > Homeobox  transcription factor superfamily > transcription factor (BEL) (13); RNA biosynthesis > transcriptional regulation > Homeobox  transcription factor superfamily > transcription factor (WOX) (12); RNA biosynthesis > transcriptional regulation > Homeobox  transcription factor superfamily > transcription factor (PHD) (3); RNA biosynthesis > transcriptional regulation > Homeobox  transcription factor superfamily > transcription factor (LD) (1)
